Lipoic acid metabolism - Streptomyces parvus
KEGG pathway spaz00785
Organism: Streptomyces parvus (Prokaryotes > Bacteria > Actinomycetota > Streptomyces)
Derived from the reference map by orthology, which does not show that the pathway is active here.
Only part of this genome's gene assignments is listed here.
Class: Metabolism > Metabolism of cofactors and vitamins

Pyruvate oxidation, pyruvate => acetyl-CoA (module M00307, complete in this genome):
1) Pyruvate + Thiamin diphosphate => 2-(alpha-Hydroxyethyl)thiamine diphosphate. Pyruvate + Thiamin diphosphate <=> 2-(alpha-Hydroxyethyl)thiamine diphosphate + CO2 (R00014, EC 1.2.4.1). Catalysed by pyruvate dehydrogenase E1 component: aceE (ABXI76_27900).
2) 2-(alpha-Hydroxyethyl)thiamine diphosphate + Enzyme N6-(lipoyl)lysine <=> [Dihydrolipoyllysine-residue acetyltransferase] S-acetyldihydrolipoyllysine + Thiamin diphosphate (R03270, EC 1.2.4.1). Catalysed by pyruvate dehydrogenase E1 component: aceE.
3) [Dihydrolipoyllysine-residue acetyltransferase] S-acetyldihydrolipoyllysine => Acetyl-CoA + Enzyme N6-(dihydrolipoyl)lysine. Acetyl-CoA + Enzyme N6-(dihydrolipoyl)lysine <=> CoA + [Dihydrolipoyllysine-residue acetyltransferase] S-acetyldihydrolipoyllysine (R02569, EC 2.3.1.12). Catalysed by pyruvate dehydrogenase E2 component (dihydrolipoyllysine-residue acetyltransferase): sucB (ABXI76_27910).
- Alternative to steps 1-3: Pyruvate => Acetyl-CoA. Pyruvate + CoA + NAD+ <=> Acetyl-CoA + CO2 + NADH + H+ (R00209, EC 1.2.1.104). Catalysed by pyruvate dehydrogenase E1 component: aceE; dihydrolipoyl dehydrogenase: lpdA (ABXI76_27915); pyruvate dehydrogenase E2 component (dihydrolipoyllysine-residue acetyltransferase): sucB.
4) Enzyme N6-(dihydrolipoyl)lysine <=> Enzyme N6-(lipoyl)lysine. Enzyme N6-(dihydrolipoyl)lysine + NAD+ <=> Enzyme N6-(lipoyl)lysine + NADH + H+ (R07618, EC 1.8.1.4). Catalysed by dihydrolipoyl dehydrogenase: lpdA.

Lipoic acid biosynthesis, plants and bacteria, octanoyl-ACP => dihydrolipoyl-E2/H (module M00881, complete in this genome):
1) Octanoyl-[acp] => [Lipoyl-carrier protein E2]-N6-octanoyl-L-lysine. Octanoyl-[acp] + Lipoyl-carrier protein E2 <=> [Lipoyl-carrier protein E2]-N6-octanoyl-L-lysine + Acyl-carrier protein (R12427, EC 2.3.1.181). Catalysed by lipoyl(octanoyl) transferase: lipB (ABXI76_27865).
2) [Lipoyl-carrier protein E2]-N6-octanoyl-L-lysine => Enzyme N6-(dihydrolipoyl)lysine. [Lipoyl-carrier protein E2]-N6-octanoyl-L-lysine + [Fe-S] cluster scaffold protein carrying a [4Fe-4S]2+ cluster + 2 S-Adenosyl-L-methionine + 2 Reduced [2Fe-2S] ferredoxin + 8 H+ <=> Enzyme N6-(dihydrolipoyl)lysine + [Fe-S] cluster scaffold protein + 2 Hydrogen sulfide + 4 Fe2+ + 2 L-Methionine + 2 5'-Deoxyadenosine + 2 Oxidized [2Fe-2S] ferredoxin (R12423, EC 2.8.1.8). Catalysed by lipoyl synthase: lipA (ABXI76_27860).
3) From the substrate of step 1: Octanoyl-[acp] => [Glycine cleavage system H]-N6-octanoyl-L-lysine. Octanoyl-[acp] + Glycine cleavage system H <=> [Glycine cleavage system H]-N6-octanoyl-L-lysine + Acyl-carrier protein (R12428, EC 2.3.1.181). Catalysed by lipoyl(octanoyl) transferase: lipB.
4) [Glycine cleavage system H]-N6-octanoyl-L-lysine => Dihydrolipoylprotein. [Glycine cleavage system H]-N6-octanoyl-L-lysine + [Fe-S] cluster scaffold protein carrying a [4Fe-4S]2+ cluster + 2 S-Adenosyl-L-methionine + 2 Reduced [2Fe-2S] ferredoxin + 8 H+ <=> Dihydrolipoylprotein + [Fe-S] cluster scaffold protein + 2 Hydrogen sulfide + 4 Fe2+ + 2 L-Methionine + 2 5'-Deoxyadenosine + 2 Oxidized [2Fe-2S] ferredoxin (R12424, EC 2.8.1.8). Catalysed by lipoyl synthase: lipA.

Glycine cleavage system (module M00621, complete in this genome):
1) Glycine + Lipoylprotein <=> [Protein]-S8-aminomethyldihydrolipoyllysine + CO2 (R03425, EC 1.4.4.2). Catalysed by glycine cleavage system P protein (glycine dehydrogenase): gcvP (ABXI76_32035).
2) [Protein]-S8-aminomethyldihydrolipoyllysine + Tetrahydrofolate <=> Dihydrolipoylprotein + 5,10-Methylenetetrahydrofolate + Ammonia (R04125, EC 2.1.2.10). Catalysed by glycine cleavage system T protein (aminomethyltransferase): gcvT (ABXI76_09875).
3) Dihydrolipoylprotein <=> Lipoylprotein. Dihydrolipoylprotein + NAD+ <=> Lipoylprotein + NADH + H+ (R03815, EC 1.8.1.4). Catalysed by dihydrolipoyl dehydrogenase: lpdA.
4) From the substrate of step 2: Glycine + Tetrahydrofolate => Ammonia + 5,10-Methylenetetrahydrofolate. Glycine + Tetrahydrofolate + NAD+ <=> 5,10-Methylenetetrahydrofolate + Ammonia + CO2 + NADH + H+ (R01221, EC 1.4.1.27). Catalysed by glycine cleavage system P protein (glycine dehydrogenase): gcvP; dihydrolipoyl dehydrogenase: lpdA; glycine cleavage system T protein (aminomethyltransferase): gcvT; glycine cleavage system H protein: gcvH (ABXI76_09880).

Further reactions:
- Links Thiamin diphosphate + 3-Methyl-2-oxobutanoic acid and 2-Methyl-1-hydroxypropyl-ThPP. 3-Methyl-2-oxobutanoic acid + Thiamin diphosphate <=> 2-Methyl-1-hydroxypropyl-ThPP + CO2 (R07599, EC 1.2.4.4). Catalysed by 2-oxoisovalerate dehydrogenase E1 component subunit alpha: pdhA (ABXI76_18790), pdhA (ABXI76_18870).
- Links 2-Methyl-1-hydroxypropyl-ThPP + Enzyme N6-(lipoyl)lysine and Thiamin diphosphate + [Dihydrolipoyllysine-residue (2-methylpropanoyl)transferase] S-(2-methylpropanoyl)dihydrolipoyllysine. 2-Methyl-1-hydroxypropyl-ThPP + Enzyme N6-(lipoyl)lysine <=> [Dihydrolipoyllysine-residue (2-methylpropanoyl)transferase] S-(2-methylpropanoyl)dihydrolipoyllysine + Thiamin diphosphate (R07600, EC 1.2.4.4). Catalysed by 2-oxoisovalerate dehydrogenase E1 component subunit alpha: pdhA.
- Links Thiamin diphosphate + 4-Methyl-2-oxopentanoate and 3-Methyl-1-hydroxybutyl-ThPP. 4-Methyl-2-oxopentanoate + Thiamin diphosphate <=> 3-Methyl-1-hydroxybutyl-ThPP + CO2 (R07601, EC 1.2.4.4). Catalysed by 2-oxoisovalerate dehydrogenase E1 component subunit alpha: pdhA.
- Links 3-Methyl-1-hydroxybutyl-ThPP + Enzyme N6-(lipoyl)lysine and Thiamin diphosphate + [Dihydrolipoyllysine-residue (2-methylpropanoyl)transferase] S-(3-methylbutanoyl)dihydrolipoyllysine. 3-Methyl-1-hydroxybutyl-ThPP + Enzyme N6-(lipoyl)lysine <=> [Dihydrolipoyllysine-residue (2-methylpropanoyl)transferase] S-(3-methylbutanoyl)dihydrolipoyllysine + Thiamin diphosphate (R07602, EC 1.2.4.4). Catalysed by 2-oxoisovalerate dehydrogenase E1 component subunit alpha: pdhA.
- Links Thiamin diphosphate + (S)-3-Methyl-2-oxopentanoic acid and 2-Methyl-1-hydroxybutyl-ThPP. (S)-3-Methyl-2-oxopentanoic acid + Thiamin diphosphate <=> 2-Methyl-1-hydroxybutyl-ThPP + CO2 (R07603, EC 1.2.4.4). Catalysed by 2-oxoisovalerate dehydrogenase E1 component subunit alpha: pdhA.
- Links 2-Methyl-1-hydroxybutyl-ThPP + Enzyme N6-(lipoyl)lysine and Thiamin diphosphate + [Dihydrolipoyllysine-residue (2-methylpropanoyl)transferase] S-(2-methylbutanoyl)dihydrolipoyllysine. 2-Methyl-1-hydroxybutyl-ThPP + Enzyme N6-(lipoyl)lysine <=> [Dihydrolipoyllysine-residue (2-methylpropanoyl)transferase] S-(2-methylbutanoyl)dihydrolipoyllysine + Thiamin diphosphate (R07604, EC 1.2.4.4). Catalysed by 2-oxoisovalerate dehydrogenase E1 component subunit alpha: pdhA.

Modules complete in this genome:
- Glycine cleavage system (M00621)
- Pyruvate oxidation, pyruvate => acetyl-CoA (M00307)
- Lipoic acid biosynthesis, plants and bacteria, octanoyl-ACP => dihydrolipoyl-E2/H (M00881)
